[NiFe] hydrogenase maturation in Acidocella aromatica

Class: Protein modification. Proteins placed by automatic annotation (unreviewed entries).

Member. Genes: HNP71_001802 (A0A840VTJ7)
  C-terminal L-cysteinyl-[HypE protein] + carbamoyl phosphate + ATP + H2O = C-terminal S-carboxamide-L-cysteinyl-[HypE protein] + AMP + phosphate + diphosphate + H(+) [RHEA:55636]
